Organism: Danio rerio

Inferred computationally, by protein orthology, from the curated human pathway; names of forms and residue numbers follow that pathway's proteins.

Steps (the source gives no order):

Step 1: PXLP-K198-NFS1 transfers sulfur from cysteine onto MOCS3
L-Cys + MOCS3:Zn2+ (red.) → L-Ala + MOCS3-S-S(1-):Zn2+
Takes place in: cytosol
Catalyst: PXLP-K198-NFS1-2 dimer, cysteine desulfurase activity (EC 2.8.1.7)
Where:
  L-Cys = L-cysteine zwitterion
  MOCS3:Zn2+ (red.) = complex of Zn2+, MOCS3
  L-Ala = L-alanine zwitterion
  MOCS3-S-S(1-):Zn2+ = complex of CysS452-MOCS3 (mocs3), Zn2+
  CysS452-MOCS3 (mocs3): with L-cysteine persulfide at 412
  PXLP-K198-NFS1-2 dimer = complex of 2 PXLP-K198-NFS1-2
  PXLP-K198-NFS1-2: with N6-pyridoxal phosphate-L-lysine at 198
PMID: 18650437

Step 2: Exchange of oxygen with sulfur in MoCo
MoCo + L-Cys → L-Ala + sulfurated MoCo
Takes place in: cytosol
Catalyst: PXLP-K264-MOCOS, molybdenum cofactor sulfurtransferase activity (EC 2.8.1.9)
Where:
  MoCo = molybdopterin cofactor
  sulfurated MoCo = Mo(VI)(=O)(=S)(OH)-molybdopterin cofactor(3-)
  PXLP-K264-MOCOS: with N6-pyridoxal phosphate-L-lysine at 264
PMID: 11302742

Members (3): mocos, mocs3, nfs1

Name of the pathway: Molybdenum cofactor biosynthesis
Reactome R-DRE-947581; GO: molybdopterin cofactor biosynthetic process (GO:0032324)

Parent pathway: Metabolism of water-soluble vitamins and cofactors

PMID: 19675644, 16261263